Organism: Kribbella caucasensis. Proteins placed by automatic annotation (unreviewed entries).

Member: assimilatory sulfite reductase (ferredoxin) (EC 1.8.7.1). Genes: EV643_117150 (A0A4R6K5E9)
  hydrogen sulfide + 6 oxidized [2Fe-2S]-[ferredoxin] + 3 H2O = sulfite + 6 reduced [2Fe-2S]-[ferredoxin] + 7 H(+) [RHEA:23132]

Pathway: nitrate reduction (assimilation) (nitrogen metabolism) in Kribbella caucasensis.
